Subunit: CHCHD5
Organism: Homo sapiens

Predicted complexes listed under this subunit:
FUCA1, CHCHD5 [hu.MAP2]
MTMR3, CHCHD5 [hu.MAP3]